EMBL GEMs Pseudoalteromonas spongiae UST010723 006: Purine and Pyrimidine Biosynthesis
Organism: Pseudoalteromonas spongiae UST010723 006
20 reactions and 22 genes.
The model file names no subsystems; reactions are grouped by the subsystem or pathway that their identifiers have in BiGG, VMH, KEGG or MetaCyc, so a group may be only a fragment of its pathway.

1. Adenylosuccinate synthase, EC 6.3.4.4
   L-Aspartate + GTP + IMP -> N6-(1,2-Dicarboxyethyl)-AMP + GDP + 2 H+ + Phosphate  (cytosol)
   Genes: WP_010561058.1

2. Adenylsuccinate lyase, EC 4.3.2.2
   N6-(1,2-Dicarboxyethyl)-AMP <-> AMP + Fumarate  (cytosol)
   Genes: WP_010560191.1

3. Adenylosuccinate lyase, EC 4.3.2.2
   (S)-2-[5-Amino-1-(5-phospho-D-ribosyl)imidazole-4-carboxamido]succinate <-> 5-Amino-1-(5-Phospho-D-ribosyl)imidazole-4-carboxamide + Fumarate  (cytosol)
   Genes: WP_010560191.1

4. Phosphoribosylaminoimidazolecarboxamide formyltransferase, EC 2.1.2.3
   10-Formyltetrahydrofolate + 5-Amino-1-(5-Phospho-D-ribosyl)imidazole-4-carboxamide <-> 5-Formamido-1-(5-phospho-D-ribosyl)imidazole-4-carboxamide + 5,6,7,8-Tetrahydrofolate  (cytosol)
   Genes: WP_010561031.1

5. IMP cyclohydrolase, EC 3.5.4.10
   H2O + IMP <-> 5-Formamido-1-(5-phospho-D-ribosyl)imidazole-4-carboxamide  (cytosol)
   Genes: WP_010561031.1

6. Phosphoribosylglycinamide formyltransferase, EC 2.1.2.2
   10-Formyltetrahydrofolate + N1-(5-Phospho-D-ribosyl)glycinamide <-> N2-Formyl-N1-(5-phospho-D-ribosyl)glycinamide + H+ + 5,6,7,8-Tetrahydrofolate  (cytosol)
   Genes: WP_010560455.1 or WP_010560717.1

7. Phosphoribosylformylglycinamidine synthase, EC 6.3.5.3
   ATP + N2-Formyl-N1-(5-phospho-D-ribosyl)glycinamide + L-Glutamine + H2O -> ADP + 2-(Formamido)-N1-(5-phospho-D-ribosyl)acetamidine + L-Glutamate + H+ + Phosphate  (cytosol)
   Genes: WP_010562078.1

8. Phosphoribosylaminoimidazole synthase, EC 6.3.3.1
   ATP + 2-(Formamido)-N1-(5-phospho-D-ribosyl)acetamidine -> ADP + 5-amino-1-(5-phospho-D-ribosyl)imidazole + 2 H+ + Phosphate  (cytosol)
   Genes: WP_010560454.1

9. Aspartate carbamoyltransferase, EC 2.1.3.2
   L-Aspartate + Carbamoyl phosphate -> N-Carbamoyl-L-aspartate + H+ + Phosphate  (cytosol)
   Genes: WP_010561800.1

10. Dihydroorotase, EC 3.5.2.3
   (S)-Dihydroorotate + H2O <-> N-Carbamoyl-L-aspartate + H+  (cytosol)
   Genes: WP_010558344.1 or WP_010558485.1 or WP_010558880.1 or WP_010559887.1 or WP_010561800.1

11. CTP synthase (glutamine), EC 6.3.4.2
   ATP + L-Glutamine + H2O + UTP -> ADP + CTP + L-Glutamate + 2 H+ + Phosphate  (cytosol)
   Genes: WP_010560759.1

12. Dihydoorotic acid dehydrogenase (quinone8)
   (S)-Dihydroorotate + Ubiquinone-8 -> Orotate + Ubiquinol-8  (cytosol)
   Genes: WP_010560021.1

13. Orotate phosphoribosyltransferase, EC 2.4.2.10
   Orotidine 5'-phosphate + Diphosphate <-> Orotate + 5-Phospho-alpha-D-ribose 1-diphosphate  (cytosol)
   Genes: WP_010561975.1

14. Glutamine phosphoribosyldiphosphate amidotransferase, EC 2.4.2.14
   L-Glutamine + H2O + 5-Phospho-alpha-D-ribose 1-diphosphate -> L-Glutamate + Diphosphate + 5-Phospho-beta-D-ribosylamine  (cytosol)
   Genes: WP_010559662.1

15. Phosphoribosylglycinamide synthase, EC 6.3.4.13
   ATP + Glycine + 5-Phospho-beta-D-ribosylamine <-> ADP + N1-(5-Phospho-D-ribosyl)glycinamide + H+ + Phosphate  (cytosol)
   Genes: WP_010561033.1

16. Dihydroorotic acid (menaquinone-8)
   (S)-Dihydroorotate + Menaquinone 8 -> Menaquinol 8 + Orotate  (cytosol)
   Genes: WP_010560021.1

17. IMP dehydrogenase, EC 1.1.1.205
   H2O + IMP + Nicotinamide adenine dinucleotide -> H+ + Nicotinamide adenine dinucleotide - reduced + Xanthosine 5'-phosphate  (cytosol)
   Genes: WP_010561854.1 or WP_010561874.1

18. GMP synthase, EC 6.3.5.2
   ATP + L-Glutamine + H2O + Xanthosine 5'-phosphate -> AMP + L-Glutamate + GMP + 2 H+ + Diphosphate  (cytosol)
   Genes: WP_010561853.1

19. Orotidine-5'-phosphate decarboxylase, EC 4.1.1.23
   H+ + Orotidine 5'-phosphate -> CO2 + UMP  (cytosol)
   Genes: WP_010560090.1

20. Phosphoribosylaminoimidazolesuccinocarboxamide synthase, EC 6.3.2.6
   5-amino-1-(5-phospho-D-ribosyl)imidazole-4-carboxylate + L-Aspartate + ATP -> (S)-2-[5-Amino-1-(5-phospho-D-ribosyl)imidazole-4-carboxamido]succinate + ADP + H+ + Phosphate  (cytosol)
   Genes: WP_010562015.1